Organism: Tripterygium wilfordii
Source: MapMan bin assignment (PLAZA 5.0)

Genes assigned to this bin (1):
- TWI79G0140

MapMan bin: Solute transport > carrier-mediated transport > IT superfamily > proton:sodium cation antiporter (NHD)
Identifier: 24.2.7.3
Parent bin: Solute transport > carrier-mediated transport > IT superfamily
